A KEGG organism pathway
Organism: Campylobacter armoricus (Prokaryotes > Bacteria > Campylobacterota > Campylobacter)
The steps and any description are KEGG's general ones. This genome's genes are matched to them by orthology.

[Genes]
CARM_0690: short-chain dehydrogenase/reductase [K00076; EC 1.1.1.159]

The pathway described above: Secondary bile acid biosynthesis - Campylobacter armoricus
KEGG pathway carm00121
Class: Metabolism > Lipid metabolism
